One subsystem of EMBL GEMs Oceanospirillum beijerinckii DSM 7166, a genome-scale metabolic model of Oceanospirillum beijerinckii DSM 7166: 162 reactions and 20 genes.
The model file names no subsystems; reactions are grouped by the subsystem or pathway that their identifiers have in BiGG, VMH, KEGG or MetaCyc, so a group may be only a fragment of its pathway.

- Dodecanoyl-ACP (n-C12:0ACP) + H+ + Phosphate → Acyl carrier protein + Dodecanoly-phosphate (n-C12:0) in the cytosol. Acyl-(acyl carrier protein):phosphate acyltransferase (C12:0), encoded by WP_028301169.1 and WP_028301172.1.
- Dodecanoly-phosphate (n-C12:0) + H2O → Dodecanoate (n-C12:0) + 2 H+ + Phosphate in the cytosol. Acylphosphatase (C12:0), encoded by WP_028300917.1.
- 2-Acyl-sn-glycero-3-phosphoethanolamine (n-C12:0) + ATP + Dodecanoate (n-C12:0) → AMP + Phosphatidylethanolamine (didodecanoyl, n-C12:0) + Diphosphate in the cytosol. 2-acyl-glycerophospho-ethanolamine acyltransferase (n-C12:0), encoded by WP_051227539.1.
- 2-Acyl-sn-glycero-3-phosphoglycerol (n-C12:0) + ATP + Dodecanoate (n-C12:0) → AMP + Phosphatidylglycerol (didodecanoyl, n-C12:0) + Diphosphate in the cytosol. 2-acyl-glycerophospho-glycerol acyltransferase (n-C12:0), encoded by WP_051227539.1.
- H+ + Myristoyl-ACP (n-C14:0ACP) + Phosphate → Acyl carrier protein + Tetradecanoyl-phosphate (n-C14:0) in the cytosol. Acyl-(acyl carrier protein):phosphate acyltransferase (C14:0), encoded by WP_028301169.1 and WP_028301172.1.
- Glycerol 3-phosphate + Tetradecanoyl-phosphate (n-C14:0) → 1-tetradecanoyl-sn-glycerol 3-phosphate + H+ + Phosphate in the cytosol. Acyl-phosphate:glycerol-3-phosphate acyltransferase (C14:0), no gene assigned.
- 1-tetradecanoyl-sn-glycerol 3-phosphate + Myristoyl-ACP (n-C14:0ACP) → Acyl carrier protein + 1,2-ditetradecanoyl-sn-glycerol 3-phosphate in the cytosol. 1-tetradecanoyl-sn-glycerol 3-phosphate O-acyltransferase (n-C14:0) (EC 2.3.1.51), encoded by WP_028300568.1.
- CTP + H+ + 1,2-ditetradecanoyl-sn-glycerol 3-phosphate → CDP-1,2-ditetradecanoylglycerol + Diphosphate in the cytosol. CDP-diacylglycerol synthetase (n-C14:0) (EC 2.7.7.41), no gene assigned.
- CDP-1,2-ditetradecanoylglycerol + Glycerol 3-phosphate → CMP + H+ + Phosphatidylglycerophosphate (ditetradecanoyl, n-C14:0) in the cytosol. Phosphatidylglycerol synthase (n-C14:0), encoded by WP_028302328.1.
- H2O + Phosphatidylglycerophosphate (ditetradecanoyl, n-C14:0) → Phosphatidylglycerol (ditetradecanoyl, n-C14:0) + Phosphate in the cytosol. Phosphatidylglycerol phosphate phosphatase (n-C14:0), encoded by WP_051227233.1.
- CDP-1,2-ditetradecanoylglycerol + L-Serine → CMP + H+ + Phosphatidylserine (ditetradecanoyl, n-C14:0) in the cytosol. Phosphatidylserine syntase (n-C14:0), no gene assigned.
- H+ + Phosphatidylserine (ditetradecanoyl, n-C14:0) → CO2 + Phosphatidylethanolamine (ditetradecanoyl, n-C14:0) in the cytosol. Phosphatidylserine decarboxylase (n-C14:0), no gene assigned.
- H2O + 1,2-ditetradecanoyl-sn-glycerol 3-phosphate → 1,2-Diacyl-sn-glycerol (ditetradecanoyl, n-C14:0) + Phosphate in the cytosol. Phosphatidate phosphatase (n-C14:0), encoded by WP_051227233.1.
- 1,2-Diacyl-sn-glycerol (ditetradecanoyl, n-C14:0) + ATP → ADP + H+ + 1,2-ditetradecanoyl-sn-glycerol 3-phosphate in the cytosol. Diacylglycerol kinase (n-C14:0), encoded by WP_028301619.1 or WP_036565210.1.
- H2O + Tetradecanoyl-phosphate (n-C14:0) → 2 H+ + Phosphate + Tetradecanoate (n-C14:0) in the cytosol. Acylphosphatase (C14:0), encoded by WP_028300917.1.
- 2-Acyl-sn-glycero-3-phosphoethanolamine (n-C14:0) + ATP + Tetradecanoate (n-C14:0) → AMP + Phosphatidylethanolamine (ditetradecanoyl, n-C14:0) + Diphosphate in the cytosol. 2-acyl-glycerophospho-ethanolamine acyltransferase (n-C14:0), encoded by WP_051227539.1.
- 2-Acyl-sn-glycero-3-phosphoglycerol (n-C14:0) + ATP + Tetradecanoate (n-C14:0) → AMP + Phosphatidylglycerol (ditetradecanoyl, n-C14:0) + Diphosphate in the cytosol. 2-acyl-glycerophospho-glycerol acyltransferase (n-C14:0), encoded by WP_051227539.1.
- H+ + Phosphate + Cis-tetradec-7-enoyl-[acyl-carrier protein] (n-C14:1) → Acyl carrier protein + Tetradecanoyl-phosphate (n-C14:1) in the cytosol. Acyl-(acyl carrier protein):phosphate acyltransferase (C14:1), encoded by WP_028301169.1 and WP_028301172.1.
- H2O + Tetradecanoyl-phosphate (n-C14:1) → 2 H+ + Phosphate + Tetradecenoate (n-C14:1) in the cytosol. Acylphosphatase (C14:1), encoded by WP_028300917.1.
- 2-Acyl-sn-glycero-3-phosphoethanolamine (n-C14:1) + ATP + Tetradecenoate (n-C14:1) → AMP + Phosphatidylethanolamine (ditetradec-7-enoyl, n-C14:1) + Diphosphate in the cytosol. 2-acyl-glycerophospho-ethanolamine acyltransferase (n-C14:1), encoded by WP_051227539.1.
- 2-Acyl-sn-glycero-3-phosphoglycerol (n-C14:1) + ATP + Tetradecenoate (n-C14:1) → AMP + Phosphatidylglycerol (ditetradec-7-enoyl, n-C14:1) + Diphosphate in the cytosol. 2-acyl-glycerophospho-glycerol acyltransferase (n-C14:1), encoded by WP_051227539.1.
- H+ + Palmitoyl-ACP (n-C16:0ACP) + Phosphate → Acyl carrier protein + Hexadecanoyl-phosphate (n-C16:0) in the cytosol. Acyl-(acyl carrier protein):phosphate acyltransferase (C16:0), encoded by WP_028301169.1 and WP_028301172.1.
- H2O + Hexadecanoyl-phosphate (n-C16:0) → 2 H+ + Hexadecanoate (n-C16:0) + Phosphate in the cytosol. Acylphosphatase (C16:0), encoded by WP_028300917.1.
- 2-Acyl-sn-glycero-3-phosphoethanolamine (n-C16:0) + ATP + Hexadecanoate (n-C16:0) → AMP + Phosphatidylethanolamine (dihexadecanoyl, n-C16:0) + Diphosphate in the cytosol. 2-acyl-glycerophospho-ethanolamine acyltransferase (n-C16:0) (EC 2.3.1.40), encoded by WP_051227539.1.
- 2-Acyl-sn-glycero-3-phosphoglycerol (n-C16:0) + ATP + Hexadecanoate (n-C16:0) → AMP + Phosphatidylglycerol (dihexadecanoyl, n-C16:0) + Diphosphate in the cytosol. 2-acyl-glycerophospho-glycerol acyltransferase (n-C16:0), encoded by WP_051227539.1.
- H+ + Cis-hexadec-9-enoyl-[acyl-carrier protein] (n-C16:1) + Phosphate → Acyl carrier protein + Hexadecanoyl-phosphate (n-C16:1) in the cytosol. Acyl-(acyl carrier protein):phosphate acyltransferase (C16:1), encoded by WP_028301169.1 and WP_028301172.1.
- H2O + Hexadecanoyl-phosphate (n-C16:1) → 2 H+ + Hexadecenoate (n-C16:1) + Phosphate in the cytosol. Acylphosphatase (C16:1), encoded by WP_028300917.1.
- 2-Acyl-sn-glycero-3-phosphoethanolamine (n-C16:1) + ATP + Hexadecenoate (n-C16:1) → AMP + Phosphatidylethanolamine (dihexadec-9enoyl, n-C16:1) + Diphosphate in the cytosol. 2-acyl-glycerophospho-ethanolamine acyltransferase (n-C16:1), encoded by WP_051227539.1.
- 2-Acyl-sn-glycero-3-phosphoglycerol (n-C16:1) + ATP + Hexadecenoate (n-C16:1) → AMP + Phosphatidylglycerol (dihexadec-9-enoyl, n-C16:1) + Diphosphate in the cytosol. 2-acyl-glycerophospho-glycerol acyltransferase (n-C16:1), encoded by WP_051227539.1.
- H+ + Octadecanoyl-ACP (n-C18:0ACP) + Phosphate → Acyl carrier protein + Octadecanoyl-phosphate (n-C18:0) in the cytosol. Acyl-(acyl carrier protein):phosphate acyltransferase (C18:0), encoded by WP_028301169.1 and WP_028301172.1.
- H2O + Octadecanoyl-phosphate (n-C18:0) → 2 H+ + Octadecanoate (n-C18:0) + Phosphate in the cytosol. Acylphosphatase (C18:0), encoded by WP_028300917.1.
- 2-Acyl-sn-glycero-3-phosphoethanolamine (n-C18:0) + ATP + Octadecanoate (n-C18:0) → AMP + Phosphatidylethanolamine (dioctadecanoyl, n-C18:0) + Diphosphate in the cytosol. 2-acyl-glycerophospho-ethanolamine acyltransferase (n-C18:0) (EC 2.3.1.40), encoded by WP_051227539.1.
- 2-Acyl-sn-glycero-3-phosphoglycerol (n-C18:0) + ATP + Octadecanoate (n-C18:0) → AMP + Phosphatidylglycerol (dioctadecanoyl, n-C18:0) + Diphosphate in the cytosol. 2-acyl-glycerophospho-glycerol acyltransferase (n-C18:0), encoded by WP_051227539.1.
- H+ + Cis-octadec-11-enoyl-[acyl-carrier protein] (n-C18:1) + Phosphate → Acyl carrier protein + Octadecanoyl-phosphate (n-C18:1) in the cytosol. Acyl-(acyl carrier protein):phosphate acyltransferase (C18:1), encoded by WP_028301169.1 and WP_028301172.1.
- H2O + Octadecanoyl-phosphate (n-C18:1) → 2 H+ + Octadecenoate (n-C18:1) + Phosphate in the cytosol. Acylphosphatase (C18:1), encoded by WP_028300917.1.
- 2-Acyl-sn-glycero-3-phosphoethanolamine (n-C18:1) + ATP + Octadecenoate (n-C18:1) → AMP + Phosphatidylethanolamine (dioctadec-11-enoyl, n-C18:1) + Diphosphate in the cytosol. 2-acyl-glycerophospho-ethanolamine acyltransferase (n-C18:1), encoded by WP_051227539.1.
- 2-Acyl-sn-glycero-3-phosphoglycerol (n-C18:1) + ATP + Octadecenoate (n-C18:1) → AMP + Phosphatidylglycerol (dioctadec-11-enoyl, n-C18:1) + Diphosphate in the cytosol. 2-acyl-glycerophospho-glycerol acyltransferase (n-C18:1), encoded by WP_051227539.1.
- Sn-Glycero-3-phosphocholine + H2O → Choline + Glycerol 3-phosphate + H+ in the cytosol. Glycerophosphodiester phosphodiesterase (Glycerophosphocholine) (EC 3.1.4.46), encoded by WP_028302383.1.
- Dodecanoyl-ACP (n-C12:0ACP) + Glycerol 3-phosphate → 1-dodecanoyl-sn-glycerol 3-phosphate + Acyl carrier protein in the cytosol. Glycerol-3-phosphate acyltransferase (C12:0) (EC 2.3.1.15), encoded by WP_051227419.1.
- 1-dodecanoyl-sn-glycerol 3-phosphate + Dodecanoyl-ACP (n-C12:0ACP) → Acyl carrier protein + 1,2-didodecanoyl-sn-glycerol 3-phosphate in the cytosol. 1-tetradecanoyl-sn-glycerol 3-phosphate O-acyltransferase (n-C12:0) (EC 2.3.1.51), encoded by WP_028300568.1.
- CTP + H+ + 1,2-didodecanoyl-sn-glycerol 3-phosphate → CDP-1,2-didodecanoylglycerol + Diphosphate in the cytosol. CDP-diacylglycerol synthetase (n-C12:0) (EC 2.7.7.41), encoded by WP_028299194.1.
- CDP-1,2-didodecanoylglycerol + Glycerol 3-phosphate → CMP + H+ + Phosphatidylglycerophosphate (didodecanoyl, n-C12:0) in the cytosol. Phosphatidylglycerol synthase (n-C12:0) (EC 2.7.8.5), encoded by WP_028302328.1.
- H2O + Phosphatidylglycerophosphate (didodecanoyl, n-C12:0) → Phosphatidylglycerol (didodecanoyl, n-C12:0) + Phosphate in the cytosol. Phosphatidylglycerol phosphate phosphatase (n-C14:0) (EC 3.1.3.27), encoded by WP_028301294.1 or WP_051227233.1.
- CDP-1,2-didodecanoylglycerol + L-Serine → CMP + H+ + Phosphatidylserine (didodecanoyl, n-C12:0) in the cytosol. Phosphatidylserine syntase (n-C12:0) (EC 2.7.8.8), encoded by WP_028299667.1.
- H+ + Phosphatidylserine (didodecanoyl, n-C12:0) → CO2 + Phosphatidylethanolamine (didodecanoyl, n-C12:0) in the cytosol. Phosphatidylserine decarboxylase (n-C12:0) (EC 4.1.1.65), encoded by WP_028300803.1.
- H2O + 1,2-didodecanoyl-sn-glycerol 3-phosphate → 1,2-Diacyl-sn-glycerol (didodecanoyl, n-C12:0) + Phosphate in the cytosol. Phosphatidate phosphatase (n-C12:0), encoded by WP_051227233.1.
- 1,2-Diacyl-sn-glycerol (didodecanoyl, n-C12:0) + ATP → ADP + H+ + 1,2-didodecanoyl-sn-glycerol 3-phosphate in the cytosol. Diacylglycerol kinase (n-C12:0), encoded by WP_028301619.1 or WP_036565210.1.
- Glycerol 3-phosphate + Cis-tetradec-7-enoyl-[acyl-carrier protein] (n-C14:1) → 1-tetradec-7-enoyl-sn-glycerol 3-phosphate + Acyl carrier protein in the cytosol. Glycerol-3-phosphate acyltransferase (C14:1) (EC 2.3.1.15), no gene assigned.
- 1-tetradec-7-enoyl-sn-glycerol 3-phosphate + Cis-tetradec-7-enoyl-[acyl-carrier protein] (n-C14:1) → Acyl carrier protein + 1,2-ditetradec-7-enoyl-sn-glycerol 3-phosphate in the cytosol. 1-tetradec-7-enoyl-sn-glycerol 3-phosphate O-acyltransferase (n-C14:1) (EC 2.3.1.51), encoded by WP_028300568.1.
- CTP + H+ + 1,2-ditetradec-7-enoyl-sn-glycerol 3-phosphate → CDP-1,2-ditetradec-7-enoylglycerol + Diphosphate in the cytosol. CDP-diacylglycerol synthetase (n-C14:1) (EC 2.7.7.41), no gene assigned.
- CDP-1,2-ditetradec-7-enoylglycerol + Glycerol 3-phosphate → CMP + H+ + Phosphatidylglycerophosphate (ditetradec-7-enoyl, n-C14:1) in the cytosol. Phosphatidylglycerol synthase (n-C14:1), encoded by WP_028302328.1.
- H2O + Phosphatidylglycerophosphate (ditetradec-7-enoyl, n-C14:1) → Phosphatidylglycerol (ditetradec-7-enoyl, n-C14:1) + Phosphate in the cytosol. Phosphatidylglycerol phosphate phosphatase (n-C14:1), encoded by WP_051227233.1.
- CDP-1,2-ditetradec-7-enoylglycerol + L-Serine → CMP + H+ + Phosphatidylserine (ditetradec-7-enoyl, n-C14:1) in the cytosol. Phosphatidylserine syntase (n-C14:1), no gene assigned.
- H+ + Phosphatidylserine (ditetradec-7-enoyl, n-C14:1) → CO2 + Phosphatidylethanolamine (ditetradec-7-enoyl, n-C14:1) in the cytosol. Phosphatidylserine decarboxylase (n-C14:1), no gene assigned.
- H2O + 1,2-ditetradec-7-enoyl-sn-glycerol 3-phosphate → 1,2-Diacyl-sn-glycerol (ditetradec-7-enoyl, n-C14:1) + Phosphate in the cytosol. Phosphatidate phosphatase (n-C14:1), encoded by WP_051227233.1.
- 1,2-Diacyl-sn-glycerol (ditetradec-7-enoyl, n-C14:1) + ATP → ADP + H+ + 1,2-ditetradec-7-enoyl-sn-glycerol 3-phosphate in the cytosol. Diacylglycerol kinase (n-C14:1), encoded by WP_028301619.1 or WP_036565210.1.
- Glycerol 3-phosphate + Palmitoyl-ACP (n-C16:0ACP) → 1-hexadecanoyl-sn-glycerol 3-phosphate + Acyl carrier protein in the cytosol. Glycerol-3-phosphate acyltransferase (C16:0) (EC 2.3.1.15), encoded by WP_051227419.1.
- 1-hexadecanoyl-sn-glycerol 3-phosphate + Palmitoyl-ACP (n-C16:0ACP) → Acyl carrier protein + 1,2-dihexadecanoyl-sn-glycerol 3-phosphate in the cytosol. 1-hexadecanoyl-sn-glycerol 3-phosphate O-acyltransferase (n-C16:0) (EC 2.3.1.51), encoded by WP_028299722.1 or WP_028300568.1.
- CTP + H+ + 1,2-dihexadecanoyl-sn-glycerol 3-phosphate → CDP-1,2-dihexadecanoylglycerol + Diphosphate in the cytosol. CDP-diacylglycerol synthetase (n-C16:0) (EC 2.7.7.41), encoded by WP_028299194.1.
- CDP-1,2-dihexadecanoylglycerol + Glycerol 3-phosphate → CMP + H+ + Phosphatidylglycerophosphate (dihexadecanoyl, n-C16:0) in the cytosol. Phosphatidylglycerol synthase (n-C16:0) (EC 2.7.8.5), encoded by WP_028302328.1.
- H2O + Phosphatidylglycerophosphate (dihexadecanoyl, n-C16:0) → Phosphatidylglycerol (dihexadecanoyl, n-C16:0) + Phosphate in the cytosol. Phosphatidylglycerol phosphate phosphatase (n-C16:0) (EC 3.1.3.27), encoded by WP_028301294.1 or WP_051227233.1.
- CDP-1,2-dihexadecanoylglycerol + L-Serine → CMP + H+ + Phosphatidylserine (dihexadecanoyl, n-C16:0) in the cytosol. Phosphatidylserine syntase (n-C16:0) (EC 2.7.8.8), encoded by WP_028299667.1.
- H+ + Phosphatidylserine (dihexadecanoyl, n-C16:0) → CO2 + Phosphatidylethanolamine (dihexadecanoyl, n-C16:0) in the cytosol. Phosphatidylserine decarboxylase (n-C16:0) (EC 4.1.1.65), encoded by WP_028300803.1.
- H2O + 1,2-dihexadecanoyl-sn-glycerol 3-phosphate → 1,2-Diacyl-sn-glycerol (dihexadecanoyl, n-C16:0) + Phosphate in the cytosol. Phosphatidate phosphatase (n-C16:0) (EC 3.1.3.4), encoded by WP_051227233.1.
- 1,2-Diacyl-sn-glycerol (dihexadecanoyl, n-C16:0) + ATP → ADP + H+ + 1,2-dihexadecanoyl-sn-glycerol 3-phosphate in the cytosol. Diacylglycerol kinase (n-C16:0) (EC 2.7.1.107), encoded by WP_028301619.1 or WP_036565210.1.
- Glycerol 3-phosphate + Cis-hexadec-9-enoyl-[acyl-carrier protein] (n-C16:1) → 1-hexadec-9-enoyl-sn-glycerol 3-phosphate + Acyl carrier protein in the cytosol. Glycerol-3-phosphate acyltransferase (C16:1) (EC 2.3.1.15), encoded by WP_051227419.1.
- 1-hexadec-9-enoyl-sn-glycerol 3-phosphate + Cis-hexadec-9-enoyl-[acyl-carrier protein] (n-C16:1) → Acyl carrier protein + 1,2-dihexadec-9-enoyl-sn-glycerol 3-phosphate in the cytosol. 1-hexadec-7-enoyl-sn-glycerol 3-phosphate O-acyltransferase (n-C16:1) (EC 2.3.1.51), encoded by WP_028300568.1.
- CTP + H+ + 1,2-dihexadec-9-enoyl-sn-glycerol 3-phosphate → CDP-1,2-dihexadec-9-enoylglycerol + Diphosphate in the cytosol. CDP-diacylglycerol synthetase (n-C16:1) (EC 2.7.7.41), encoded by WP_028299194.1.
- CDP-1,2-dihexadec-9-enoylglycerol + Glycerol 3-phosphate → CMP + H+ + Phosphatidylglycerophosphate (dihexadec-9-enoyl, n-C16:1) in the cytosol. Phosphatidylglycerol synthase (n-C16:1) (EC 2.7.8.5), encoded by WP_028302328.1.
- H2O + Phosphatidylglycerophosphate (dihexadec-9-enoyl, n-C16:1) → Phosphatidylglycerol (dihexadec-9-enoyl, n-C16:1) + Phosphate in the cytosol. Phosphatidylglycerol phosphate phosphatase (n-C16:1) (EC 3.1.3.27), encoded by WP_028301294.1 or WP_051227233.1.
- CDP-1,2-dihexadec-9-enoylglycerol + L-Serine → CMP + H+ + Phosphatidylserine (dihexadec-9-enoyl, n-C16:1) in the cytosol. Phosphatidylserine syntase (n-C16:1) (EC 2.7.8.8), encoded by WP_028299667.1.
- H+ + Phosphatidylserine (dihexadec-9-enoyl, n-C16:1) → CO2 + Phosphatidylethanolamine (dihexadec-9enoyl, n-C16:1) in the cytosol. Phosphatidylserine decarboxylase (n-C16:1) (EC 4.1.1.65), encoded by WP_028300803.1.
- H2O + 1,2-dihexadec-9-enoyl-sn-glycerol 3-phosphate → 1,2-Diacyl-sn-glycerol (dihexadec-9-enoyl, n-C16:1) + Phosphate in the cytosol. Phosphatidate phosphatase (n-C16:1), encoded by WP_051227233.1.
- 1,2-Diacyl-sn-glycerol (dihexadec-9-enoyl, n-C16:1) + ATP → ADP + H+ + 1,2-dihexadec-9-enoyl-sn-glycerol 3-phosphate in the cytosol. Diacylglycerol kinase (n-C16:1), encoded by WP_028301619.1 or WP_036565210.1.
- Glycerol 3-phosphate + Octadecanoyl-ACP (n-C18:0ACP) → 1-octadecanoyl-sn-glycerol 3-phosphate + Acyl carrier protein in the cytosol. Glycerol-3-phosphate acyltransferase (C18:0) (EC 2.3.1.15), encoded by WP_051227419.1.
- 1-octadecanoyl-sn-glycerol 3-phosphate + Octadecanoyl-ACP (n-C18:0ACP) → Acyl carrier protein + 1,2-dioctadecanoyl-sn-glycerol 3-phosphate in the cytosol. 1-octadecanoyl-sn-glycerol 3-phosphate O-acyltransferase (n-C18:0) (EC 2.3.1.51), encoded by WP_028300568.1.
- CTP + H+ + 1,2-dioctadecanoyl-sn-glycerol 3-phosphate → CDP-1,2-dioctadecanoylglycerol + Diphosphate in the cytosol. CDP-diacylglycerol synthetase (n-C18:0) (EC 2.7.7.41), encoded by WP_028299194.1.
- CDP-1,2-dioctadecanoylglycerol + Glycerol 3-phosphate → CMP + H+ + Phosphatidylglycerophosphate (dioctadecanoyl, n-C18:0) in the cytosol. Phosphatidylglycerol synthase (n-C18:0) (EC 2.7.8.5), encoded by WP_028302328.1.
- H2O + Phosphatidylglycerophosphate (dioctadecanoyl, n-C18:0) → Phosphatidylglycerol (dioctadecanoyl, n-C18:0) + Phosphate in the cytosol. Phosphatidylglycerol phosphate phosphatase (n-C18:0) (EC 3.1.3.27), encoded by WP_028301294.1 or WP_051227233.1.
- CDP-1,2-dioctadecanoylglycerol + L-Serine → CMP + H+ + Phosphatidylserine (dioctadecanoyl, n-C18:0) in the cytosol. Phosphatidylserine syntase (n-C18:0) (EC 2.7.8.8), encoded by WP_028299667.1.
- H+ + Phosphatidylserine (dioctadecanoyl, n-C18:0) → CO2 + Phosphatidylethanolamine (dioctadecanoyl, n-C18:0) in the cytosol. Phosphatidylserine decarboxylase (n-C18:0) (EC 4.1.1.65), encoded by WP_028300803.1.
- H2O + 1,2-dioctadecanoyl-sn-glycerol 3-phosphate → 1,2-Diacyl-sn-glycerol (dioctadecanoyl, n-C18:0) + Phosphate in the cytosol. Phosphatidate phosphatase (n-C18:0), encoded by WP_051227233.1.
- 1,2-Diacyl-sn-glycerol (dioctadecanoyl, n-C18:0) + ATP → ADP + H+ + 1,2-dioctadecanoyl-sn-glycerol 3-phosphate in the cytosol. Diacylglycerol kinase (n-C18:0), encoded by WP_028301619.1 or WP_036565210.1.
- Glycerol 3-phosphate + Cis-octadec-11-enoyl-[acyl-carrier protein] (n-C18:1) → 1-octadec-11-enoyl-sn-glycerol 3-phosphate + Acyl carrier protein in the cytosol. Glycerol-3-phosphate acyltransferase (C18:1) (EC 2.3.1.15), encoded by WP_051227419.1.
- 1-octadec-11-enoyl-sn-glycerol 3-phosphate + Cis-octadec-11-enoyl-[acyl-carrier protein] (n-C18:1) → Acyl carrier protein + 1,2-dioctadec-11-enoyl-sn-glycerol 3-phosphate in the cytosol. 1-octadec-7-enoyl-sn-glycerol 3-phosphate O-acyltransferase (n-C18:1) (EC 2.3.1.51), encoded by WP_028300568.1.
- CTP + H+ + 1,2-dioctadec-11-enoyl-sn-glycerol 3-phosphate → CDP-1,2-dioctadec-11-enoylglycerol + Diphosphate in the cytosol. CDP-diacylglycerol synthetase (n-C18:1) (EC 2.7.7.41), encoded by WP_028299194.1.
- CDP-1,2-dioctadec-11-enoylglycerol + Glycerol 3-phosphate → CMP + H+ + Phosphatidylglycerophosphate (dioctadec-11-enoyl, n-C18:1) in the cytosol. Phosphatidylglycerol synthase (n-C18:1) (EC 2.7.8.5), encoded by WP_028302328.1.
- H2O + Phosphatidylglycerophosphate (dioctadec-11-enoyl, n-C18:1) → Phosphatidylglycerol (dioctadec-11-enoyl, n-C18:1) + Phosphate in the cytosol. Phosphatidylglycerol phosphate phosphatase (n-C18:1) (EC 3.1.3.27), encoded by WP_028301294.1 or WP_051227233.1.
- CDP-1,2-dioctadec-11-enoylglycerol + L-Serine → CMP + H+ + Phosphatidylserine (dioctadec-11-enoyl, n-C18:1) in the cytosol. Phosphatidylserine syntase (n-C18:1) (EC 2.7.8.8), encoded by WP_028299667.1.
- H+ + Phosphatidylserine (dioctadec-11-enoyl, n-C18:1) → CO2 + Phosphatidylethanolamine (dioctadec-11-enoyl, n-C18:1) in the cytosol. Phosphatidylserine decarboxylase (n-C18:1) (EC 4.1.1.65), encoded by WP_028300803.1.
- H2O + 1,2-dioctadec-11-enoyl-sn-glycerol 3-phosphate → 1,2-Diacyl-sn-glycerol (dioctadec-11-enoyl, n-C18:1) + Phosphate in the cytosol. Phosphatidate phosphatase (n-C18:1), encoded by WP_051227233.1.
- 1,2-Diacyl-sn-glycerol (dioctadec-11-enoyl, n-C18:1) + ATP → ADP + H+ + 1,2-dioctadec-11-enoyl-sn-glycerol 3-phosphate in the cytosol. Diacylglycerol kinase (n-C18:1), encoded by WP_028301619.1 or WP_036565210.1.
- Glycerol 3-phosphate + NAD+ ⇌ Dihydroxyacetone phosphate + H+ + NADH in the cytosol. Glycerol-3-phosphate dehydrogenase (NAD) (EC 1.1.1.94), encoded by WP_028299716.1.
- Glycerol 3-phosphate + Menaquinone 7 → Dihydroxyacetone phosphate + Menaquinol 7 in the cytosol. Glycerol 3 phosphate dehydrogenase  menaquinone 7, encoded by WP_051227221.1.
- Sn-Glycero-3-phosphoethanolamine + H2O → Ethanolamine + Glycerol 3-phosphate + H+ in the cytosol. Glycerophosphodiester phosphodiesterase (Glycerophosphoethanolamine) (EC 3.1.4.46), encoded by WP_028302383.1.
- Glycerophosphoserine + H2O → Glycerol 3-phosphate + H+ + L-Serine in the cytosol. Glycerophosphodiester phosphodiesterase (Glycerophosphoserine) (EC 3.1.4.46), encoded by WP_028302383.1.
- Sn-Glycero-3-phospho-1-inositol + H2O → Glycerol 3-phosphate + H+ + Myo-Inositol in the periplasm. Glycerophosphodiester phosphodiesterase (Glycerophosphoinositol) (EC 3.1.4.44), no gene assigned.
- 2-Acyl-sn-glycero-3-phosphoglycerol (n-C14:1) + H2O → Glycerophosphoglycerol + H+ + Tetradecenoate (n-C14:1) in the cytosol. Lysophospholipase L2 (2-acylglycerophosphoglycerol, n-C14:1), no gene assigned.
- Glycerophosphoglycerol + H2O → Glycerol + Glycerol 3-phosphate + H+ in the cytosol. Glycerophosphodiester phosphodiesterase (Glycerophosphoglycerol) (EC 3.1.4.46), encoded by WP_028302383.1.
- H2O + Phosphatidylglycerophosphate (didodecanoyl, n-C12:0) → Phosphatidylglycerol (didodecanoyl, n-C12:0) + Phosphate in the periplasm. Phosphatidylglycerol phosphate phosphatase (periplasm, n-C14:0) (EC 3.1.3.27), encoded by WP_028301294.1 or WP_051227233.1.
- H2O + Phosphatidylglycerol (didodecanoyl, n-C12:0) → 2-Acyl-sn-glycero-3-phosphoglycerol (n-C12:0) + Dodecanoate (n-C12:0) + H+ in the periplasm. Phospholipase A1 (phosphatidylglycerol, n-C12:0) (periplasm), encoded by WP_084624129.1.
- H2O + Phosphatidylglycerol (didodecanoyl, n-C12:0) → 1-Acyl-sn-glycero-3-phosphoglycerol (n-C12:0) + Dodecanoate (n-C12:0) + H+ in the periplasm. Phospholipase A2 (phosphatidylglycerol, n-C12:0) (periplasm), encoded by WP_084624129.1.
- 1-Acyl-sn-glycero-3-phosphoglycerol (n-C12:0) + H2O → Dodecanoate (n-C12:0) + Glycerophosphoglycerol + H+ in the periplasm. Lysophospholipase L1 (2-acylglycerophosphoglycerol, n-C12:0) (periplasm), encoded by WP_084623783.1.
- H2O + Phosphatidylglycerophosphate (ditetradecanoyl, n-C14:0) → Phosphatidylglycerol (ditetradecanoyl, n-C14:0) + Phosphate in the periplasm. Phosphatidylglycerol phosphate phosphatase (periplasm, n-C14:0), encoded by WP_051227233.1.
- H2O + Phosphatidylglycerol (ditetradecanoyl, n-C14:0) → 2-Acyl-sn-glycero-3-phosphoglycerol (n-C14:0) + H+ + Tetradecanoate (n-C14:0) in the periplasm. Phospholipase A1 (phosphatidylglycerol, n-C14:0) (periplasm), encoded by WP_084624129.1.
- H2O + Phosphatidylglycerol (ditetradecanoyl, n-C14:0) → 1-Acyl-sn-glycero-3-phosphoglycerol (n-C14:0) + H+ + Tetradecanoate (n-C14:0) in the periplasm. Phospholipase A2 (phosphatidylglycerol, n-C14:0) (periplasm), encoded by WP_084624129.1.
- 1-Acyl-sn-glycero-3-phosphoglycerol (n-C14:0) + H2O → Glycerophosphoglycerol + H+ + Tetradecanoate (n-C14:0) in the periplasm. Lysophospholipase L1 (2-acylglycerophosphoglycerol, n-C14:0) (periplasm), encoded by WP_084623783.1.
- H2O + Phosphatidylglycerophosphate (ditetradec-7-enoyl, n-C14:1) → Phosphatidylglycerol (ditetradec-7-enoyl, n-C14:1) + Phosphate in the periplasm. Phosphatidylglycerol phosphate phosphatase (periplasm, n-C14:1), encoded by WP_051227233.1.
- H2O + Phosphatidylglycerol (ditetradec-7-enoyl, n-C14:1) → 2-Acyl-sn-glycero-3-phosphoglycerol (n-C14:1) + H+ + Tetradecenoate (n-C14:1) in the periplasm. Phospholipase A1 (phosphatidylglycerol, n-C14:1) (periplasm), encoded by WP_084624129.1.
- H2O + Phosphatidylglycerol (ditetradec-7-enoyl, n-C14:1) → 1-Acyl-sn-glycero-3-phosphoglycerol (n-C14:1) + H+ + Tetradecenoate (n-C14:1) in the periplasm. Phospholipase A2 (phosphatidylglycerol, n-C14:1) (periplasm), encoded by WP_084624129.1.
- 1-Acyl-sn-glycero-3-phosphoglycerol (n-C14:1) + H2O → Glycerophosphoglycerol + H+ + Tetradecenoate (n-C14:1) in the periplasm. Lysophospholipase L1 (2-acylglycerophosphoglycerol, n-C14:1) (periplasm), encoded by WP_084623783.1.
- H2O + Phosphatidylglycerophosphate (dihexadecanoyl, n-C16:0) → Phosphatidylglycerol (dihexadecanoyl, n-C16:0) + Phosphate in the periplasm. Phosphatidylglycerol phosphate phosphatase (periplasm, n-C16:0) (EC 3.1.3.27), encoded by WP_028301294.1 or WP_051227233.1.
- H2O + Phosphatidylglycerol (dihexadecanoyl, n-C16:0) → 2-Acyl-sn-glycero-3-phosphoglycerol (n-C16:0) + H+ + Hexadecanoate (n-C16:0) in the periplasm. Phospholipase A1 (phosphatidylglycerol, n-C16:0) (periplasm), encoded by WP_084624129.1.
- H2O + Phosphatidylglycerol (dihexadecanoyl, n-C16:0) → 1-Acyl-sn-glycero-3-phosphoglycerol (n-C16:0) + H+ + Hexadecanoate (n-C16:0) in the periplasm. Phospholipase A2 (phosphatidylglycerol, n-C16:0) (periplasm), encoded by WP_084624129.1.
- 1-Acyl-sn-glycero-3-phosphoglycerol (n-C16:0) + H2O → Glycerophosphoglycerol + H+ + Hexadecanoate (n-C16:0) in the periplasm. Lysophospholipase L1 (2-acylglycerophosphoglycerol, n-C16:0) (periplasm), encoded by WP_084623783.1.
- H2O + Phosphatidylglycerophosphate (dihexadec-9-enoyl, n-C16:1) → Phosphatidylglycerol (dihexadec-9-enoyl, n-C16:1) + Phosphate in the periplasm. Phosphatidylglycerol phosphate phosphatase (periplasm, n-C16:1) (EC 3.1.3.27), encoded by WP_028301294.1 or WP_051227233.1.
- H2O + Phosphatidylglycerol (dihexadec-9-enoyl, n-C16:1) → 2-Acyl-sn-glycero-3-phosphoglycerol (n-C16:1) + H+ + Hexadecenoate (n-C16:1) in the periplasm. Phospholipase A1 (phosphatidylglycerol, n-C16:1) (periplasm), encoded by WP_084624129.1.
- H2O + Phosphatidylglycerol (dihexadec-9-enoyl, n-C16:1) → 1-Acyl-sn-glycero-3-phosphoglycerol (n-C16:1) + H+ + Hexadecenoate (n-C16:1) in the periplasm. Phospholipase A2 (phosphatidylglycerol, n-C16:1) (periplasm), encoded by WP_084624129.1.
- 1-Acyl-sn-glycero-3-phosphoglycerol (n-C16:1) + H2O → Glycerophosphoglycerol + H+ + Hexadecenoate (n-C16:1) in the periplasm. Lysophospholipase L1 (2-acylglycerophosphoglycerol, n-C16:1) (periplasm), encoded by WP_084623783.1.
- H2O + Phosphatidylglycerophosphate (dioctadecanoyl, n-C18:0) → Phosphatidylglycerol (dioctadecanoyl, n-C18:0) + Phosphate in the periplasm. Phosphatidylglycerol phosphate phosphatase (periplasm, n-C18:0) (EC 3.1.3.27), encoded by WP_028301294.1 or WP_051227233.1.
- H2O + Phosphatidylglycerol (dioctadecanoyl, n-C18:0) → 2-Acyl-sn-glycero-3-phosphoglycerol (n-C18:0) + H+ + Octadecanoate (n-C18:0) in the periplasm. Phospholipase A1 (phosphatidylglycerol, n-C18:0) (periplasm), encoded by WP_084624129.1.
- H2O + Phosphatidylglycerol (dioctadecanoyl, n-C18:0) → 1-Acyl-sn-glycero-3-phosphoglycerol (n-C18:0) + H+ + Octadecanoate (n-C18:0) in the periplasm. Phospholipase A2 (phosphatidylglycerol, n-C18:0) (periplasm), encoded by WP_084624129.1.
- 1-Acyl-sn-glycero-3-phosphoglycerol (n-C18:0) + H2O → Glycerophosphoglycerol + H+ + Octadecanoate (n-C18:0) in the periplasm. Lysophospholipase L1 (2-acylglycerophosphoglycerol, n-C18:0) (periplasm), encoded by WP_084623783.1.
- H2O + Phosphatidylglycerophosphate (dioctadec-11-enoyl, n-C18:1) → Phosphatidylglycerol (dioctadec-11-enoyl, n-C18:1) + Phosphate in the periplasm. Phosphatidylglycerol phosphate phosphatase (periplasm, n-C18:1) (EC 3.1.3.27), encoded by WP_028301294.1 or WP_051227233.1.
- H2O + Phosphatidylglycerol (dioctadec-11-enoyl, n-C18:1) → 2-Acyl-sn-glycero-3-phosphoglycerol (n-C18:1) + H+ + Octadecenoate (n-C18:1) in the periplasm. Phospholipase A1 (phosphatidylglycerol, n-C18:1) (periplasm), encoded by WP_084624129.1.
- H2O + Phosphatidylglycerol (dioctadec-11-enoyl, n-C18:1) → 1-Acyl-sn-glycero-3-phosphoglycerol (n-C18:1) + H+ + Octadecenoate (n-C18:1) in the periplasm. Phospholipase A2 (phosphatidylglycerol, n-C18:1) (periplasm), encoded by WP_084624129.1.
- 1-Acyl-sn-glycero-3-phosphoglycerol (n-C18:1) + H2O → Glycerophosphoglycerol + H+ + Octadecenoate (n-C18:1) in the periplasm. Lysophospholipase L1 (2-acylglycerophosphoglycerol, n-C18:1) (periplasm), encoded by WP_084623783.1.
- H2O + Phosphatidylethanolamine (didodecanoyl, n-C12:0) → 2-Acyl-sn-glycero-3-phosphoethanolamine (n-C12:0) + Dodecanoate (n-C12:0) + H+ in the periplasm. Phospholipase A1 (phosphatidylethanolamine, n-C12:0) (periplasm), encoded by WP_084624129.1.
- H2O + Phosphatidylethanolamine (ditetradecanoyl, n-C14:0) → 2-Acyl-sn-glycero-3-phosphoethanolamine (n-C14:0) + H+ + Tetradecanoate (n-C14:0) in the periplasm. Phospholipase A1 (phosphatidylethanolamine, n-C14:0) (periplasm), encoded by WP_084624129.1.
- H2O + Phosphatidylethanolamine (ditetradec-7-enoyl, n-C14:1) → 2-Acyl-sn-glycero-3-phosphoethanolamine (n-C14:1) + H+ + Tetradecenoate (n-C14:1) in the periplasm. Phospholipase A1 (phosphatidylethanolamine, n-C14:1) (periplasm), encoded by WP_084624129.1.
- H2O + Phosphatidylethanolamine (dihexadecanoyl, n-C16:0) → 2-Acyl-sn-glycero-3-phosphoethanolamine (n-C16:0) + H+ + Hexadecanoate (n-C16:0) in the periplasm. Phospholipase A1 (phosphatidylethanolamine, n-C16:0) (periplasm) (EC 3.1.1.32), encoded by WP_084624129.1.
- H2O + Phosphatidylethanolamine (dihexadec-9enoyl, n-C16:1) → 2-Acyl-sn-glycero-3-phosphoethanolamine (n-C16:1) + H+ + Hexadecenoate (n-C16:1) in the periplasm. Phospholipase A1 (phosphatidylethanolamine, n-C16:1) (periplasm), encoded by WP_084624129.1.
- H2O + Phosphatidylethanolamine (dioctadecanoyl, n-C18:0) → 2-Acyl-sn-glycero-3-phosphoethanolamine (n-C18:0) + H+ + Octadecanoate (n-C18:0) in the periplasm. Phospholipase A1 (phosphatidylethanolamine, n-C18:0) (periplasm) (EC 3.1.1.32), encoded by WP_084624129.1.
- H2O + Phosphatidylethanolamine (dioctadec-11-enoyl, n-C18:1) → 2-Acyl-sn-glycero-3-phosphoethanolamine (n-C18:1) + H+ + Octadecenoate (n-C18:1) in the periplasm. Phospholipase A1 (phosphatidylethanolamine, n-C18:1) (periplasm), encoded by WP_084624129.1.
- H2O + 1,2-didodecanoyl-sn-glycerol 3-phosphate → 1-dodecanoyl-sn-glycerol 3-phosphate + Dodecanoate (n-C12:0) + H+ in the periplasm. Phospholipase A2 (phosphatidate, n-C12:0) (periplasm) (EC 3.1.1.4), encoded by WP_084624129.1.
- 1-dodecanoyl-sn-glycerol 3-phosphate + H2O → Dodecanoate (n-C12:0) + Glycerol 3-phosphate + H+ in the periplasm. Lysophospholipase L1 (2-acylglycerophosphotidate, n-C12:0) (periplasm) (EC 3.1.1.5), encoded by WP_084623783.1.
- H2O + 1,2-ditetradecanoyl-sn-glycerol 3-phosphate → 1-tetradecanoyl-sn-glycerol 3-phosphate + H+ + Tetradecanoate (n-C14:0) in the periplasm. Phospholipase A2 (phosphatidate, n-C14:0) (periplasm) (EC 3.1.1.4), encoded by WP_084624129.1.
- 1-tetradecanoyl-sn-glycerol 3-phosphate + H2O → Glycerol 3-phosphate + H+ + Tetradecanoate (n-C14:0) in the periplasm. Lysophospholipase L1 (2-acylglycerophosphotidate, n-C14:0) (periplasm) (EC 3.1.1.5), encoded by WP_084623783.1.
- H2O + 1,2-ditetradec-7-enoyl-sn-glycerol 3-phosphate → 1-tetradec-7-enoyl-sn-glycerol 3-phosphate + H+ + Tetradecenoate (n-C14:1) in the periplasm. Phospholipase A2 (phosphatidate, n-C14:1) (periplasm) (EC 3.1.1.4), encoded by WP_084624129.1.
- 1-tetradec-7-enoyl-sn-glycerol 3-phosphate + H2O → Glycerol 3-phosphate + H+ + Tetradecenoate (n-C14:1) in the periplasm. Lysophospholipase L1 (2-acylglycerophosphotidate, n-C14:1) (periplasm) (EC 3.1.1.5), encoded by WP_084623783.1.
- H2O + 1,2-dihexadecanoyl-sn-glycerol 3-phosphate → 1-hexadecanoyl-sn-glycerol 3-phosphate + H+ + Hexadecanoate (n-C16:0) in the periplasm. Phospholipase A2 (phosphatidate, n-C16:0) (periplasm) (EC 3.1.1.4), encoded by WP_084624129.1.
- 1-hexadecanoyl-sn-glycerol 3-phosphate + H2O → Glycerol 3-phosphate + H+ + Hexadecanoate (n-C16:0) in the periplasm. Lysophospholipase L1 (2-acylglycerophosphotidate, n-C16:0) (periplasm) (EC 3.1.1.5), encoded by WP_084623783.1.
- H2O + 1,2-dihexadec-9-enoyl-sn-glycerol 3-phosphate → 1-hexadec-9-enoyl-sn-glycerol 3-phosphate + H+ + Hexadecenoate (n-C16:1) in the periplasm. Phospholipase A2 (phosphatidate, n-C16:1) (periplasm), encoded by WP_084624129.1.
- 1-hexadec-9-enoyl-sn-glycerol 3-phosphate + H2O → Glycerol 3-phosphate + H+ + Hexadecenoate (n-C16:1) in the periplasm. Lysophospholipase L1 (2-acylglycerophosphotidate, n-C16:1) (periplasm), encoded by WP_084623783.1.
- H2O + 1,2-dioctadecanoyl-sn-glycerol 3-phosphate → 1-octadecanoyl-sn-glycerol 3-phosphate + H+ + Octadecanoate (n-C18:0) in the periplasm. Phospholipase A2 (phosphatidate, n-C18:0) (periplasm) (EC 3.1.1.4), encoded by WP_084624129.1.
- 1-octadecanoyl-sn-glycerol 3-phosphate + H2O → Glycerol 3-phosphate + H+ + Octadecanoate (n-C18:0) in the periplasm. Lysophospholipase L1 (2-acylglycerophosphotidate, n-C18:0) (periplasm) (EC 3.1.1.5), encoded by WP_084623783.1.
- H2O + 1,2-dioctadec-11-enoyl-sn-glycerol 3-phosphate → 1-octadec-11-enoyl-sn-glycerol 3-phosphate + H+ + Octadecenoate (n-C18:1) in the periplasm. Phospholipase A2 (phosphatidate, n-C18:1) (periplasm), encoded by WP_084624129.1.
- 1-octadec-11-enoyl-sn-glycerol 3-phosphate + H2O → Glycerol 3-phosphate + H+ + Octadecenoate (n-C18:1) in the periplasm. Lysophospholipase L1 (2-acylglycerophosphotidate, n-C18:1) (periplasm), encoded by WP_084623783.1.
- H2O + Phosphatidylethanolamine (didodecanoyl, n-C12:0) → 1-Acyl-sn-glycero-3-phosphoethanolamine (n-C12:0) + Dodecanoate (n-C12:0) + H+ in the periplasm. Phospholipase A2 (phosphatidylethanolamine, n-C12:0) (periplasm), encoded by WP_084624129.1.
- 1-Acyl-sn-glycero-3-phosphoethanolamine (n-C12:0) + H2O → Dodecanoate (n-C12:0) + Sn-Glycero-3-phosphoethanolamine + H+ in the periplasm. Lysophospholipase L1 (2-acylglycerophosphoethanolamine, n-C12:0) (periplasm), encoded by WP_084623783.1.
- H2O + Phosphatidylethanolamine (ditetradecanoyl, n-C14:0) → 1-Acyl-sn-glycero-3-phosphoethanolamine (n-C14:0) + H+ + Tetradecanoate (n-C14:0) in the periplasm. Phospholipase A2 (phosphatidylethanolamine, n-C14:0) (periplasm), encoded by WP_084624129.1.
- 1-Acyl-sn-glycero-3-phosphoethanolamine (n-C14:0) + H2O → Sn-Glycero-3-phosphoethanolamine + H+ + Tetradecanoate (n-C14:0) in the periplasm. Lysophospholipase L1 (2-acylglycerophosphoethanolamine, n-C14:0) (periplasm), encoded by WP_084623783.1.
- H2O + Phosphatidylethanolamine (ditetradec-7-enoyl, n-C14:1) → 1-Acyl-sn-glycero-3-phosphoethanolamine (n-C14:1) + H+ + Tetradecenoate (n-C14:1) in the periplasm. Phospholipase A2 (phosphatidylethanolamine, n-C14:1) (periplasm), encoded by WP_084624129.1.
- 1-Acyl-sn-glycero-3-phosphoethanolamine (n-C14:1) + H2O → Sn-Glycero-3-phosphoethanolamine + H+ + Tetradecenoate (n-C14:1) in the periplasm. Lysophospholipase L1 (2-acylglycerophosphoethanolamine, n-C14:1) (periplasm), encoded by WP_084623783.1.
- H2O + Phosphatidylethanolamine (dihexadecanoyl, n-C16:0) → 1-Acyl-sn-glycero-3-phosphoethanolamine (n-C16:0) + H+ + Hexadecanoate (n-C16:0) in the periplasm. Phospholipase A2 (phosphatidylethanolamine, n-C16:0) (periplasm), encoded by WP_084624129.1.
- 1-Acyl-sn-glycero-3-phosphoethanolamine (n-C16:0) + H2O → Sn-Glycero-3-phosphoethanolamine + H+ + Hexadecanoate (n-C16:0) in the periplasm. Lysophospholipase L1 (2-acylglycerophosphoethanolamine, n-C16:0) (periplasm), encoded by WP_084623783.1.
- H2O + Phosphatidylethanolamine (dihexadec-9enoyl, n-C16:1) → 1-Acyl-sn-glycero-3-phosphoethanolamine (n-C16:1) + H+ + Hexadecenoate (n-C16:1) in the periplasm. Phospholipase A2 (phosphatidylethanolamine, n-C16:1) (periplasm), encoded by WP_084624129.1.
- 1-Acyl-sn-glycero-3-phosphoethanolamine (n-C16:1) + H2O → Sn-Glycero-3-phosphoethanolamine + H+ + Hexadecenoate (n-C16:1) in the periplasm. Lysophospholipase L1 (2-acylglycerophosphoethanolamine, n-C16:1) (periplasm), encoded by WP_084623783.1.
- H2O + Phosphatidylethanolamine (dioctadecanoyl, n-C18:0) → 1-Acyl-sn-glycero-3-phosphoethanolamine (n-C18:0) + H+ + Octadecanoate (n-C18:0) in the periplasm. Phospholipase A2 (phosphatidylethanolamine, n-C18:0) (periplasm), encoded by WP_084624129.1.
- 1-Acyl-sn-glycero-3-phosphoethanolamine (n-C18:0) + H2O → Sn-Glycero-3-phosphoethanolamine + H+ + Octadecanoate (n-C18:0) in the periplasm. Lysophospholipase L1 (2-acylglycerophosphoethanolamine, n-C18:0) (periplasm), encoded by WP_084623783.1.
- H2O + Phosphatidylethanolamine (dioctadec-11-enoyl, n-C18:1) → 1-Acyl-sn-glycero-3-phosphoethanolamine (n-C18:1) + H+ + Octadecenoate (n-C18:1) in the periplasm. Phospholipase A2 (phosphatidylethanolamine, n-C18:1) (periplasm), encoded by WP_084624129.1.
- 1-Acyl-sn-glycero-3-phosphoethanolamine (n-C18:1) + H2O → Sn-Glycero-3-phosphoethanolamine + H+ + Octadecenoate (n-C18:1) in the periplasm. Lysophospholipase L1 (2-acylglycerophosphoethanolamine, n-C18:1) (periplasm), encoded by WP_084623783.1.

Subsystem: Glycerophospholipid metabolism